L-threonine biosynthesis in Endozoicomonas numazuensis

Class: Amino-acid biosynthesis. Proteins placed by automatic annotation (unreviewed entries).

Sub-pathway: L-threonine from L-aspartate
Step 1 of 5: aspartate kinase (EC 2.7.2.4). Genes: GZ78_08880 (A0A081NH49)
  L-aspartate + ATP = 4-phospho-L-aspartate + ADP [RHEA:23776]
Step 2 of 5: aspartate-semialdehyde dehydrogenase (EC 1.2.1.11). Genes: asd (GZ78_26520, A0A081N3T6)
  L-aspartate 4-semialdehyde + phosphate + NADP(+) = 4-phospho-L-aspartate + NADPH + H(+) [RHEA:24284]
Step 3 of 5: homoserine dehydrogenase (EC 1.1.1.3). Genes: GZ78_10615 (A0A081NHW0)
  L-homoserine + NAD(+) = L-aspartate 4-semialdehyde + NADH + H(+) [RHEA:15757]
Step 5 of 5: threonine synthase (EC 4.2.3.1). Genes: GZ78_10620 (A0A081NHW1)
  O-phospho-L-homoserine + H2O = L-threonine + phosphate [RHEA:10840]
